Galactose metabolism in Anopheles farauti

Class: Carbohydrate metabolism. Proteins placed by automatic annotation (unreviewed entries).

Member: aldose 1-epimerase (EC 5.1.3.3). Genes: AFAF019256 (A0A182QY74)
  alpha-D-glucose = beta-D-glucose [RHEA:10264]
  alpha-D-galactose = beta-D-galactose [RHEA:28675]
Member: UDP-glucose--hexose-1-phosphate uridylyltransferase (EC 2.7.7.12). Genes: AFAF017416 (A0A182QUZ7)
  alpha-D-galactose 1-phosphate + UDP-alpha-D-glucose = alpha-D-glucose 1-phosphate + UDP-alpha-D-galactose [RHEA:13989]
Member: UDP-glucose 4-epimerase (EC 5.1.3.2); UDP-N-acetylglucosamine 4-epimerase (EC 5.1.3.7). Genes: AFAF009150 (A0A182QFI6)
  UDP-alpha-D-glucose = UDP-alpha-D-galactose [RHEA:22168]
  UDP-N-acetyl-alpha-D-glucosamine = UDP-N-acetyl-alpha-D-galactosamine [RHEA:20517]
Member: aldose 1-epimerase (EC 5.1.3.3). Genes: AFAF020105 (A0A182QZQ3)
  alpha-D-galactose = beta-D-galactose [RHEA:28675]
